# Atrazine degradation - Pseudomonas protegens Pf-5
KEGG pathway pfl00791
Organism: Pseudomonas protegens Pf-5 (Prokaryotes > Bacteria > other Gammaproteobacteria > Pseudomonas)
Derived from the reference map by orthology, which does not show that the pathway is active here.
Class: Metabolism > Xenobiotics biodegradation and metabolism

Reactions:
- Urea => CO2. Urea + H2O <=> CO2 + 2 Ammonia (R00131, EC 3.5.1.5). Catalysed by urease subunit alpha: ureC (PFL_0631); urease subunit beta: ureB (PFL_0632); urease subunit gamma: ureA (PFL_0635).
- Urea => Urea-1-carboxylate. ATP + Urea + HCO3- <=> ADP + Orthophosphate + Urea-1-carboxylate (R00774, EC 6.3.4.6). Catalysed by urea/guanidine carboxylase: PFL_4548.
- Urea => HCO3-. Urea + 2 H2O <=> HCO3- + 2 Ammonia (R13420, EC 3.5.1.5). Catalysed by urease subunit alpha: ureC; urease subunit beta: ureB; urease subunit gamma: ureA.
- ATP + Guanidine + HCO3- <=> ADP + Orthophosphate + Carboxyguanidine (R13626, EC 6.3.4.26). Catalysed by urea/guanidine carboxylase: PFL_4548.
